L-alanine degradation via dehydrogenase pathway in Microbacterium ulmi

Class: Amino-acid degradation. Proteins placed by automatic annotation (unreviewed entries).

Sub-pathway: NH(3) and pyruvate from L-alanine
Step 1 of 1: alanine dehydrogenase (EC 1.4.1.1). Genes: ald (HLA99_04470, A0A7Y2LYD3), ald (HLA99_16140, A0A7Y2M2N8)
  L-alanine + NAD(+) + H2O = pyruvate + NH4(+) + NADH + H(+) [RHEA:18405]
